# Vancomycin resistance - Sphingopyxis indica
KEGG pathway sina01502
Organism: Sphingopyxis indica (Prokaryotes > Bacteria > Alphaproteobacteria > Sphingopyxis)
The steps and any description are KEGG's general ones. This genome's genes are matched to them by orthology.
Only part of this genome's gene assignments is listed here.
Class: Human Diseases > Drug resistance: antimicrobial

Vancomycin (VCM) is a glycopeptide antibiotic agent that inhibits the synthesis of peptidolgycan in the production of bacterial cell walls. It is active in most Gram-positive bacteria and acts by binding to the D-Ala-D-Ala C-terminus of pentapeptide, thus blocking the addition of subunits to the peptidoglycan backbone. The resistance to VCM was first described among enterococci in the late 1980s in Europe. Subsequently, vancomycin-resistant enteococci (VRE) have been observed in many countries. The genes encoding resistance are carried on plasmids that can tranfer themselves from cell to cell and on tranponsons that can jump from plamids to the chromosome. Up to now, at least six resistance operon types are characterized, namely VanA, VanB, VanC, VanD, VanE and VanG. The VanA and VanB operons are detected on plasmids or in the chromosome, whereas the rest are found in the chromosome. In addition, Streptomyces, which is non-pathogenic, non-glycopeptide-producing actinomycete, also shows high-level resistance to VCM. In Streptomyces, novel genes (vanK and vanJ) are characterized with no counterparts found in the resistance clusters of pathogenic bacteria. The expression of vancomycin resistance pathway is induced by the VanS-VanR two component system, and D-Ala-D-Lac or D-Ala-D-Ser dipsipeptides are formed in place of D-Ala-D-Ala dipeptide. Thus, VCM cannot bind to pentadepsipeptide[D-Lac] or pentadepsipeptide[D-Ser]. The D-Ala-D-Lac variation shows high levels of resistance to VCM, especially in VanA type, wheras the D-Ala-D-Ser variation shows low levels of resistance. The modified pepidoglycan can interact with cross-linking enzymes (PBPs), thus cell wall is successfully formed.

## Genes
* mraY (KNJ79_06025): phospho-N-acetylmuramoyl-pentapeptide-transferase [K01000; EC 2.7.8.13]
* alr (KNJ79_09740): alanine racemase [K01775; EC 5.1.1.1]
* KNJ79_06055: D-alanine--D-alanine ligase [K01921; EC 6.3.2.4]
* KNJ79_06240: phosphoribosylglycinamide synthetase [K01921; EC 6.3.2.4]
* KNJ79_06020: UDP-N-acetylmuramoyl-tripeptide--D-alanyl-D-alanine ligase [K01929; EC 6.3.2.10]
* murG (KNJ79_06040): undecaprenyldiphospho-muramoylpentapeptide beta-N-acetylglucosaminyltransferase [K02563; EC 2.4.1.227]
